# RNA processing > RNA surveillance > mRNA deadenylation-dependent decay > mRNA deadenylation > CCR4-NOT complex > deadenylase component CCR4

Organism: Daucus carota
Source: MapMan bin assignment (PLAZA 5.0)

Genes assigned to this bin (3):
- DCAR_001946
- DCAR_013662
- DCAR_019857

Identifier: 16.4.2.1.2.1
Parent bin: RNA processing > RNA surveillance > mRNA deadenylation-dependent decay > mRNA deadenylation > CCR4-NOT complex
